CTP biosynthesis via salvage pathway in Lacimicrobium alkaliphilum

Class: Pyrimidine metabolism. Proteins placed by automatic annotation (unreviewed entries).

Sub-pathway: CTP from cytidine
Step 1 of 3: uridine/cytidine kinase (EC 2.7.1.48). Genes: udk (AT746_03685, A0A0U2JIE0)
  uridine + ATP = UMP + ADP + H(+) [RHEA:16825]
  cytidine + ATP = CMP + ADP + H(+) [RHEA:24674]
